A KEGG organism pathway
Organism: Empedobacter brevis (Prokaryotes > Bacteria > Bacteroidota > Empedobacter)
Derived from the reference map by orthology, which does not show that the pathway is active here.

Reactions:
Acetyl-CoA => Malonyl-CoA. ATP + Acetyl-CoA + HCO3- <=> ADP + Orthophosphate + Malonyl-CoA (R00742, EC 6.4.1.2). Catalysed by acetyl-CoA carboxylase, biotin carboxylase subunit: accC (F0358_08490); acetyl-CoA carboxylase carboxyl transferase subunit alpha: F0358_16935; acetyl-CoA carboxylase carboxyl transferase subunit beta: accD (F0358_07800); acetyl-CoA carboxylase biotin carboxyl carrier protein: accB (F0358_08495).
(S)-Methylmalonyl-CoA => (R)-Methylmalonyl-CoA. (R)-Methylmalonyl-CoA <=> (S)-Methylmalonyl-CoA (R02765, EC 5.1.99.1). Catalysed by methylmalonyl-CoA/ethylmalonyl-CoA epimerase: mce (F0358_00445).
(R)-Methylmalonyl-CoA <=> Succinyl-CoA (R00833, EC 5.4.99.2). Catalysed by methylmalonyl-CoA mutase: scpA (F0358_03770), F0358_16215.
Succinate <=> Fumarate. Quinone + Succinate <=> Hydroquinone + Fumarate (R02164, EC 1.3.5.1). Catalysed by succinate dehydrogenase flavoprotein subunit: F0358_16150; succinate dehydrogenase iron-sulfur subunit: F0358_16145; succinate dehydrogenase cytochrome b subunit: F0358_16155.
Fumarate <=> (S)-Malate. (S)-Malate <=> Fumarate + H2O (R01082, EC 4.2.1.2). Catalysed by fumarate hydratase, class II: fumC (F0358_12745).
Acetoacetyl-CoA => Acetyl-CoA. 2 Acetyl-CoA <=> CoA + Acetoacetyl-CoA (R00238, EC 2.3.1.9). Catalysed by acetyl-CoA C-acetyltransferase: F0358_16930.
Phosphoenolpyruvate => Oxaloacetate. Orthophosphate + Oxaloacetate <=> H2O + Phosphoenolpyruvate + CO2 (R00345, EC 4.1.1.31). Catalysed by phosphoenolpyruvate carboxylase: F0358_04960.
Succinate => Succinyl-CoA. ATP + Succinate + CoA <=> ADP + Orthophosphate + Succinyl-CoA (R00405, EC 6.2.1.5). Catalysed by succinyl-CoA synthetase alpha subunit: sucD (F0358_00110); succinyl-CoA synthetase beta subunit: sucC (F0358_02270).
2-Oxoglutarate => Isocitrate. Isocitrate + NADP+ <=> 2-Oxoglutarate + CO2 + NADPH + H+ (R00267, EC 1.1.1.42). Catalysed by isocitrate dehydrogenase: F0358_06040.
Isocitrate => cis-Aconitate. Isocitrate <=> cis-Aconitate + H2O (R01900, EC 4.2.1.3). Catalysed by aconitate hydratase 2 / 2-methylisocitrate dehydratase: F0358_03580; aconitate hydratase A / 2-methylisocitrate dehydratase: F0358_03575.
cis-Aconitate => Citrate. Citrate <=> cis-Aconitate + H2O (R01325, EC 4.2.1.3). Catalysed by aconitate hydratase 2 / 2-methylisocitrate dehydratase: F0358_03580; aconitate hydratase A / 2-methylisocitrate dehydratase: F0358_03575.
10-Formyltetrahydrofolate => 5,10-Methenyltetrahydrofolate. 5,10-Methenyltetrahydrofolate + H2O <=> 10-Formyltetrahydrofolate + H+ (R01655, EC 3.5.4.9). Catalysed by methylenetetrahydrofolate dehydrogenase (NADP+) / methenyltetrahydrofolate cyclohydrolase: F0358_03985.
5,10-Methenyltetrahydrofolate => 5,10-Methylenetetrahydrofolate. 5,10-Methylenetetrahydrofolate + NADP+ <=> 5,10-Methenyltetrahydrofolate + NADPH (R01220, EC 1.5.1.5). Catalysed by methylenetetrahydrofolate dehydrogenase (NADP+) / methenyltetrahydrofolate cyclohydrolase: F0358_03985.
5,10-Methylenetetrahydrofolate => 5-Methyltetrahydrofolate. 5-Methyltetrahydrofolate + NAD+ <=> 5,10-Methylenetetrahydrofolate + NADH + H+ (R07168, EC 1.5.1.54). Catalysed by methylenetetrahydrofolate reductase (NADH): metF (F0358_13875).
Acetate => Acetyl-CoA. ATP + Acetate + CoA <=> AMP + Diphosphate + Acetyl-CoA (R00235, EC 6.2.1.1). Catalysed by acetyl-CoA synthetase: acs (F0358_08620).

The pathway described above: Carbon fixation pathways in prokaryotes - Empedobacter brevis
KEGG pathway ebv00720
Class: Metabolism > Energy metabolism

Carbon fixation is an important pathway for autotrophs living in various environments. Plants and cyanobacteria fix CO2 as organic compounds using solar energy mainly by the reductive pentose phosphate cycle (also called Calvin cycle, Calvin-Benson cycle, or Calvin-Benson-Bassham cycle). There are, at least, five additional carbon fixation pathways known to exist in autotrophic bacteria and archaea, which differ in reducing compounds, energy source, and oxygen sensitivity of enzymes. (i) The reductive citric acid cycle (Arnon-Buchanan cycle) is found in microaerophiles and anaerobes, such as green sulfur bacteria. In one complete turn of this cycle, four molecules of CO2 are fixed by the enzymes that are sensitive to oxygen, resulting in the production of one molecule of oxaloacetate, which is itself an intermediate of the cycle. (ii) The reductive acetyl-CoA pathway (Wood-Ljungdahl pathway) is found in strictly anaerobic bacteria and archaea (Proteobacteria, Planctomycetes, Spirochaetes, and Euryarchaeota), some of which are methane-forming. A bifunctional enzyme, carbon monoxide dehydrogenase/acetyl-CoA synthase, catalyzes the reactions from CO2 to CO and from CO2 to a methyl group, and then to generate acetyl-CoA. (iii) The 3-hydroxypropionate bicycle is found in some green non-sulphur bacteria of the family Chloroflexaceae. In one complete turn of this bicycle, three molecules of bicarbonate are converted into one molecule of pyruvate. In addition, this bicycle provides the secondary benefit of useful intermediates for biosynthesis: acetyl-CoA, glyoxylate, and succinyl-CoA. (iv) The hydroxypropionate-hydroxybutyrate cycle is found in aerobic Crenarchaeota, Acidianus, Metallosphaera, and Sulfolobales. Some of the intermediates and the carboxylation reactions are the same as in the 3-hydroxypropionate bicycle. One complete turn of this cycle generates two molecules of acetyl-CoA, one of which is reutilized in the the cycle and the other is removed for cell material biosynthesis. (v) The dicarboxylate-hydroxybutyrate cycle was named after its intermediates: succinate (a kind of dicarboxylate) and hydroxybutyrate. This cycle has been found only in Ignicoccus hospitals, a strictly anaerobic hyperthermophilic archaea. Recent genome study suggests that this cycle may exist in Desulfurococcales (to which Ignicoccus belongs) and Thermoproteales (a taxon close to the origin of archaea). The first half of the cycle, from acetyl-CoA to succinate-CoA, corresponds to the reductive citric acid cycle and the latter half of the cycle, from succinate-CoA to two molecules of acetyl-CoA, corresponds to the hydroxypropionate-hydroxybutyrate cycle.
